Protoporphyrin-IX biosynthesis in Mycetocola lacteus

Class: Porphyrin-containing compound metabolism. Proteins placed by automatic annotation (unreviewed entries).

Sub-pathway: 5-aminolevulinate from L-glutamyl-tRNA(Glu)
Step 1 of 2: glutamyl-tRNA reductase (EC 1.2.1.70). Genes: hemA (D9V34_10750, A0A3L7AQM5)
  (S)-4-amino-5-oxopentanoate + tRNA(Glu) + NADP(+) = L-glutamyl-tRNA(Glu) + NADPH + H(+) [RHEA:12344]
Step 2 of 2: glutamate-1-semialdehyde 2,1-aminomutase (EC 5.4.3.8). Genes: hemL (D9V34_10710, A0A3L7AS47)
  (S)-4-amino-5-oxopentanoate = 5-aminolevulinate [RHEA:14265]

Sub-pathway: coproporphyrinogen-III from 5-aminolevulinate
Step 1 of 4: porphobilinogen synthase (EC 4.2.1.24). Genes: hemB (D9V34_10715, A0A3L7AP59)
  2 5-aminolevulinate = porphobilinogen + 2 H2O + H(+) [RHEA:24064]
Step 3 of 4: uroporphyrinogen-III synthase (EC 4.2.1.75). Genes: D9V34_17250 (A0A3L7AFP6), D9V34_10720 (A0A3L7ARS2)
  hydroxymethylbilane = uroporphyrinogen III + H2O [RHEA:18965]
Step 4 of 4: uroporphyrinogen decarboxylase (EC 4.1.1.37). Genes: hemE (D9V34_10745, A0A3L7AQ72)
  uroporphyrinogen III + 4 H(+) = coproporphyrinogen III + 4 CO2 [RHEA:19865]
